# Cell wall organisation > pectin > modification and degradation > polygalacturonase activities > non-catalytic polygalacturonase regulator

Organism: Oryza brachyantha
Source: MapMan bin assignment (PLAZA 5.0)

Genes assigned to this bin (1):
- OB08G21190

Identifier: 21.3.5.1.4
Parent bin: Cell wall organisation > pectin > modification and degradation > polygalacturonase activities
